Vesicle trafficking > endocytic trafficking > ESCRT-mediated sorting > ESCRT-II complex
Solanum lycopersicum, MapMan bin assignment (PLAZA 5.0)

Identifier: 22.4.1.2
Parent bin: Vesicle trafficking > endocytic trafficking > ESCRT-mediated sorting
Child terms with annotated genes: Vesicle trafficking > endocytic trafficking > ESCRT-mediated sorting > ESCRT-II complex > component VPS22 (1); Vesicle trafficking > endocytic trafficking > ESCRT-mediated sorting > ESCRT-II complex > component VPS25 (1); Vesicle trafficking > endocytic trafficking > ESCRT-mediated sorting > ESCRT-II complex > component VPS36 (1)

Vesicle trafficking > endocytic trafficking > ESCRT-mediated sorting > ESCRT-II complex > component VPS22 (1):
LOC101266271

Vesicle trafficking > endocytic trafficking > ESCRT-mediated sorting > ESCRT-II complex > component VPS25 (1):
- LOC101265760 (vacuolar protein sorting-associated protein 25)

Vesicle trafficking > endocytic trafficking > ESCRT-mediated sorting > ESCRT-II complex > component VPS36 (1):
LOC101251515
